A KEGG organism pathway
Organism: Acidiferrobacter sp. SPIII_3 (Prokaryotes > Bacteria > other Gammaproteobacteria > Acidiferrobacter)
Genes are placed on KEGG's reference pathway by orthology. The organism may not use every step.

## Genes
- rpoB (C4901_14160): DNA-directed RNA polymerase subunit beta [K03043; EC 2.7.7.6]
- rpoC (C4901_14155): DNA-directed RNA polymerase subunit beta' [K03046; EC 2.7.7.6]
- C4901_14000: DNA-directed RNA polymerase subunit alpha [K03040; EC 2.7.7.6]
- C4901_16080: DNA-directed RNA polymerase subunit omega [K03060; EC 2.7.7.6]

Name of this pathway: RNA polymerase - Acidiferrobacter sp. SPIII_3
KEGG pathway acii03020
Class: Genetic Information Processing > Transcription
